Ligand: VSIR
Organism: Gallus gallus

Receptors in cell-cell communication lists:
- SELPLG: listed by ConnectomeDB2025; inferred from the human pair; PMID 31645726